A KEGG organism pathway
Organism: Streptomyces lavendulae subsp. lavendulae (Prokaryotes > Bacteria > Actinomycetota > Streptomyces)
Projected from a reference pathway through KEGG orthologs, so not all of it need apply to this organism.

[Reaction sequence 1 (genes listed for only part of it)]
1) Phosphoenolpyruvate + D-Erythrose 4-phosphate => 2-Dehydro-3-deoxy-D-arabino-heptonate 7-phosphate. Phosphoenolpyruvate + D-Erythrose 4-phosphate + H2O <=> 2-Dehydro-3-deoxy-D-arabino-heptonate 7-phosphate + Orthophosphate (R01826, EC 2.5.1.54). Catalysed by 3-deoxy-7-phosphoheptulonate synthase: aroH (SLAV_26620).
2) 2-Dehydro-3-deoxy-D-arabino-heptonate 7-phosphate => 3-Dehydroquinate. 2-Dehydro-3-deoxy-D-arabino-heptonate 7-phosphate <=> 3-Dehydroquinate + Orthophosphate (R03083, EC 4.2.3.4). Catalysed by 3-dehydroquinate synthase: aroB (SLAV_30050).
3) 3-Dehydroquinate <=> 3-Dehydroshikimate. 3-Dehydroquinate <=> 3-Dehydroshikimate + H2O (R03084, EC 4.2.1.10). Catalysed by 3-dehydroquinate dehydratase II: aroQ (SLAV_30055).
4) 3-Dehydroshikimate <=> Shikimate. Reaction R02413. No gene is listed for this step.
5) Shikimate => Shikimate 3-phosphate. ATP + Shikimate <=> ADP + Shikimate 3-phosphate (R02412, EC 2.7.1.71). Catalysed by shikimate kinase: aroK (SLAV_30045).
6) Shikimate 3-phosphate <=> 5-O-(1-Carboxyvinyl)-3-phosphoshikimate. Phosphoenolpyruvate + Shikimate 3-phosphate <=> Orthophosphate + 5-O-(1-Carboxyvinyl)-3-phosphoshikimate (R03460, EC 2.5.1.19). Catalysed by 3-phosphoshikimate 1-carboxyvinyltransferase: aroA (SLAV_13530).
7) 5-O-(1-Carboxyvinyl)-3-phosphoshikimate => Chorismate. 5-O-(1-Carboxyvinyl)-3-phosphoshikimate <=> Chorismate + Orthophosphate (R01714, EC 4.2.3.5). Catalysed by chorismate synthase: aroC (SLAV_30040).

[Reaction sequence 2]
1) Chorismate => Anthranilate. Chorismate + Ammonia <=> Anthranilate + Pyruvate + H2O (R00985, EC 4.1.3.27). Catalysed by anthranilate synthase component I: trpE (SLAV_27035). Alternatively: Chorismate + L-Glutamine <=> Anthranilate + Pyruvate + L-Glutamate (R00986, EC 4.1.3.27). Catalysed by anthranilate synthase component I: trpE.
2) Anthranilate <=> N-(5-Phospho-D-ribosyl)anthranilate. N-(5-Phospho-D-ribosyl)anthranilate + Diphosphate <=> Anthranilate + 5-Phospho-alpha-D-ribose 1-diphosphate (R01073, EC 2.4.2.18). Catalysed by anthranilate phosphoribosyltransferase: trpD (SLAV_26490).
3) N-(5-Phospho-D-ribosyl)anthranilate <=> 1-(2-Carboxyphenylamino)-1-deoxy-D-ribulose 5-phosphate (R03509, EC 5.3.1.24). Catalysed by phosphoribosylanthranilate isomerase: trpF1 (SLAV_17460), trpF2 (SLAV_40150); phosphoribosyl isomerase A: priA1 (SLAV_27010).
4) 1-(2-Carboxyphenylamino)-1-deoxy-D-ribulose 5-phosphate <=> Indoleglycerol phosphate. 1-(2-Carboxyphenylamino)-1-deoxy-D-ribulose 5-phosphate <=> Indoleglycerol phosphate + CO2 + H2O (R03508, EC 4.1.1.48). Catalysed by indole-3-glycerol phosphate synthase: trpC (SLAV_27055).
5) Indoleglycerol phosphate <=> L-Tryptophan. L-Serine + Indoleglycerol phosphate <=> L-Tryptophan + D-Glyceraldehyde 3-phosphate + H2O (R02722, EC 4.2.1.20). Catalysed by tryptophan synthase alpha chain: trpA (SLAV_27070); tryptophan synthase beta chain: trpB (SLAV_27065).

[Reaction sequence 3]
1) Chorismate <=> Prephenate (R01715, EC 5.4.99.5). Catalysed by chorismate mutase: tyrA (SLAV_27485); chorismate mutase: SLAV_15520.
2) Prephenate => Phenylpyruvate. Prephenate <=> Phenylpyruvate + H2O + CO2 (R01373, EC 4.2.1.51). Catalysed by prephenate dehydratase: pheA (SLAV_18845).
3) Phenylpyruvate <=> L-Phenylalanine. L-Phenylalanine + 2-Oxoglutarate <=> Phenylpyruvate + L-Glutamate (R00694, EC 2.6.1.1, 2.6.1.9). Catalysed by aspartate aminotransferase: SLAV_16055; aspartate aminotransferase: aspC2 (SLAV_08125); histidinol-phosphate aminotransferase: pat (SLAV_18955), hisC (SLAV_26990), cobD (SLAV_28115).

[Reaction sequence 4]
1) Chorismate <=> Prephenate. Reaction R01715 (tyrA, SLAV_15520), as in step 1 of reaction sequence 3.
2) Prephenate <=> 3-(4-Hydroxyphenyl)pyruvate. Prephenate + NAD+ <=> 3-(4-Hydroxyphenyl)pyruvate + CO2 + NADH + H+ (R01728, EC 1.3.1.12). Catalysed by prephenate dehydrogenase: SLAV_28655.
3) 3-(4-Hydroxyphenyl)pyruvate <=> L-Tyrosine. L-Tyrosine + 2-Oxoglutarate <=> 3-(4-Hydroxyphenyl)pyruvate + L-Glutamate (R00734, EC 2.6.1.1, 2.6.1.9). Catalysed by aspartate aminotransferase: SLAV_16055; aspartate aminotransferase: aspC2; histidinol-phosphate aminotransferase: pat, hisC, cobD.

[Further reactions]
  L-Arogenate => L-Phenylalanine. L-Arogenate <=> L-Phenylalanine + H2O + CO2 (R00691, EC 4.2.1.51). Catalysed by prephenate dehydratase: pheA.
  Indoleglycerol phosphate <=> Indole. Indoleglycerol phosphate <=> Indole + D-Glyceraldehyde 3-phosphate (R02340, EC 4.2.1.20). Catalysed by tryptophan synthase alpha chain: trpA; tryptophan synthase beta chain: trpB.
  Indole => L-Tryptophan. L-Serine + Indole <=> L-Tryptophan + H2O (R00674, EC 4.2.1.20). Catalysed by tryptophan synthase alpha chain: trpA; tryptophan synthase beta chain: trpB.

The pathway described above: Phenylalanine, tyrosine and tryptophan biosynthesis - Streptomyces lavendulae subsp. lavendulae
KEGG pathway slx00400
Class: Metabolism > Amino acid metabolism
